Phenylalanine metabolism in Saccharomyces cerevisiae S288C
Subsystem of allMatrix (Yeast-Species-GEMs, otherchanges), a genome-scale metabolic model of Saccharomyces cerevisiae S288C. It holds 19 reactions and 21 genes.

- 3-aminopropanal + H2O + NAD → beta-alanine + 2 H+ + NADH in the cytoplasm. aldehyde dehydrogenase (3-aminopropanal, NAD) (EC 1.2.1.3), encoded by HFD1 or ALD2 or Schizosaccharomyces_pombe@Seq_1059.
- acetaldehyde + H2O + NAD → acetate + H+ + NADH in the cytoplasm. acetaldehyde dehydrogenase (EC 1.2.1.3), encoded by HFD1 or ALD2 or ALD5.
- 2-oxoadipic acid + L-glutamate ⇌ 2-oxoglutarate + L-2-aminoadipate in the cytoplasm. 2-aminoadipate transaminase (EC 2.6.1.39, 2.6.1.57, 2.6.1.7), encoded by YER152C or ARO8 or BNA3.
- 2-oxoglutarate + L-aspartate ⇌ L-glutamate + oxaloacetate in the cytoplasm. aspartate transaminase (EC 2.6.1.1), encoded by AAT2 or yHMPu5000034594_Starmera_quercuum@Seq_2191 or Xylona_heveae@Seq_4067 or AAT1 or yHMPu5000035261_Candida_ponderosae@Seq_4094.
- 3-(imidazol-4-yl)-2-oxopropyl dihydrogen phosphate + L-glutamate → 2-oxoglutarate + L-histidinol phosphate in the cytoplasm. histidinol-phosphate transaminase (EC 2.6.1.9), encoded by HIS5.
- 2-oxoglutarate + erythro-4-hydroxy-L-glutamic acid → 4-hydroxy-2-oxoglutarate + L-glutamate in the cytoplasm. L-erythro-4-hydroxyglutamate:2-oxoglutarate aminotransferase (EC 2.6.1.1), encoded by AAT2.
- 2-oxoglutarate + L-phenylalanine ⇌ keto-phenylpyruvate + L-glutamate in the cytoplasm. phenylalanine transaminase (EC 2.6.1.39, 2.6.1.57), encoded by ARO8.
- H+ + keto-phenylpyruvate → carbon dioxide + phenylacetaldehyde in the cytoplasm. phenylpyruvate decarboxylase (EC 4.1.1.43), encoded by ARO10.
- H2O + NAD + phenylacetaldehyde → 2 H+ + NADH + phenylacetic acid in the cytoplasm. aldehyde dehydrogenase (phenylacetaldehyde, NAD) (EC 1.2.1.3), encoded by ALD2 or yHMPu5000035268_Wickerhamomyces_hampshirensis@Seq_4803 or Stagonospora_nodorum@Seq_5750 or yHMPu5000034952_Citeromyces_siamensis@Seq_7735.
- L-phenylalanine + pyruvate ⇌ keto-phenylpyruvate + L-alanine in the cytoplasm. phenylalanine transaminase (EC 2.6.1.57, 2.6.1.7), encoded by ARO9.
- keto-phenylpyruvate + L-tryptophan → indole-3-pyruvate + L-phenylalanine in the cytoplasm. tryptophan transaminase (EC 2.6.1.57, 2.6.1.7), encoded by ARO9.
- 3-(4-hydroxyphenyl)pyruvate + L-alanine ⇌ L-tyrosine + pyruvate in the cytoplasm. tyrosine transaminase (EC 2.6.1.57, 2.6.1.7), encoded by ARO9.
- 3-(4-hydroxyphenyl)pyruvate + L-glutamate ⇌ 2-oxoglutarate + L-tyrosine in the cytoplasm. tyrosine transaminase (EC 2.6.1.39, 2.6.1.57), encoded by ARO8.
- 2-oxoglutarate + L-tryptophan → indole-3-pyruvate + L-glutamate in the cytoplasm. tryptophan transaminase (EC 2.6.1.39, 2.6.1.57), encoded by ARO8 or Ascoidea_asiatica@Seq_7284 or yHMPu5000034614_Saturnispora_silvae@Seq_1303 or Aspergillus_nidulans@Seq_6797.
- L-glutamate + oxaloacetate → 2-oxoglutarate + L-aspartate in the mitochondrion. aspartate transaminase (EC 2.6.1.1), encoded by AAT1.
- 2-oxoglutarate + erythro-4-hydroxy-L-glutamic acid → 4-hydroxy-2-oxoglutarate + L-glutamate in the mitochondrion. L-erythro-4-hydroxyglutamate:2-oxoglutarate aminotransferase (EC 2.6.1.1), encoded by AAT1.
- 2-oxoglutarate + L-aspartate ⇌ L-glutamate + oxaloacetate in the peroxisome. aspartate transaminase (EC 2.6.1.1), encoded by AAT2.
- 3-(4-hydroxyphenyl)pyruvate + L-glutamate → 2-oxoglutarate + L-tyrosine in the peroxisome. tyrosine transaminase (EC 2.6.1.1), encoded by AAT2.
- 2-oxoglutarate + erythro-4-hydroxy-L-glutamic acid → 4-hydroxy-2-oxoglutarate + L-glutamate in the peroxisome. L-erythro-4-hydroxyglutamate:2-oxoglutarate aminotransferase (EC 2.6.1.1), encoded by AAT2.